Reactions with no subsystem in Aspergillus ustus (part 3 of 3)
Subsystem of Model Exported from COBRA Toolbox (Chao-NNU/Pan-genome-sacle-metabolic-model-of-Aspergillus), a genome-scale metabolic model of Aspergillus ustus. It holds 552 reactions and 66 genes.

reaction | equation | compartment | EC | gene rule | PMID
enoyl-CoA hydratase (4.2.1.-|2.3.1.-) | (R)-3-hydroxy-stearoyl-[acp] + 2 H+ => H2O + (2E)-octadecenoyl-[acp] | cytosol | 4.2.1.-, 2.3.1.- | - | -
enoyl-[acyl-carrier-protein] reductase (NADPH) (1.3.1.10|1.3.1.39|1.3.1.104) | NADPH(4-) + (2E)-octadecenoyl-[acp] => H+ + NADP(3-) + stearoyl-[acp] | cytosol | 1.3.1.10, 1.3.1.39, 1.3.1.104 | - | -
3-oxoacyl-[acyl-carrier-protein] reductase (1.1.1.100) | 3-oxo-hexanoyl-[acp] + H+ + NADPH(4-) => (R)-3-hydroxy-hexanoyl-[acp] + NADP(3-) | cytosol | 1.1.1.100 | KIA75344.1 | -
3-hydroxyacyl-[acyl-carrier-protein] dehydratase (4.2.1.59) | (R)-3-hydroxy-hexanoyl-[acp] + 2 H+ => H2O + (2E)-hexenoyl-[acp] | cytosol | 2.3.1.86, 4.2.1.59 | KIA75623.1 | -
enoyl-[acyl-carrier-protein] reductase (NADPH) (1.3.1.10|1.3.1.39|1.3.1.104) | (2E)-hexenoyl-[acp] + NADPH(4-) => H+ + hexanoyl-[acp] + NADP(3-) | cytosol | 1.3.1.10, 1.3.1.39, 1.3.1.104 | - | -
beta-ketoacyl synthetase (2.3.1.41) | H+ + hexanoyl-[acp] + malonyl-[acp] => 3-oxo-octanoyl-[acp] + holo-[acp] + CO2 | cytosol | 2.3.1.41, 2.3.1.85, 2.3.1.86, 2.3.1.179, 2.3.1.- | KIA75623.1 | -
3-oxoacyl-[acyl-carrier-protein] reductase (1.1.1.100) | 3-oxo-octanoyl-[acp] + H+ + NADPH(4-) => (R)-3-hydroxy-octanoyl-[acp] + NADP(3-) | cytosol | 1.1.1.100 | KIA75344.1 | -
3-hydroxyacyl-[acyl-carrier-protein] dehydratase (4.2.1.59) | (R)-3-hydroxy-octanoyl-[acp] + 2 H+ => H2O + (2E)-octenoyl-[acp] | cytosol | 2.3.1.86, 4.2.1.59 | KIA75623.1 | -
enoyl-[acyl-carrier-protein] reductase (NADPH) (1.3.1.10|1.3.1.39|1.3.1.104) | NADPH(4-) + (2E)-octenoyl-[acp] => H+ + NADP(3-) + octanoyl-[acp] | cytosol | 1.3.1.10, 1.3.1.39, 1.3.1.104 | - | -
beta-ketoacyl synthetase (2.3.1.41) | H+ + malonyl-[acp] + octanoyl-[acp] => 3-oxo-decanoyl-[acp] + holo-[acp] + CO2 | cytosol | 2.3.1.41, 2.3.1.85, 2.3.1.86, 2.3.1.179, 2.3.1.- | KIA75623.1 | -
3-oxoacyl-[acyl-carrier-protein] reductase (1.1.1.100) | acetoacetyl-[acp] + NADPH(4-) => (R)-3-hydroxy-butanoyl-[acp] + NADP(3-) | cytosol | 1.1.1.100 | KIA75344.1 | -
3-hydroxyacyl-[acyl-carrier-protein] dehydratase (4.2.1.59) | (R)-3-hydroxy-butanoyl-[acp] + 2 H+ => (2E)-butenoyl-[acp] + H2O | cytosol | 2.3.1.86, 4.2.1.59 | KIA75623.1 | -
enoyl-[acyl-carrier-protein] reductase (NADPH) (1.3.1.10|1.3.1.39|1.3.1.104) | (2E)-butenoyl-[acp] + NADPH(4-) => butyryl-[acp] + H+ + NADP(3-) | cytosol | 1.3.1.10, 1.3.1.39, 1.3.1.104 | - | -
butyryl-[acyl-carrier protein]:malonyl-[acyl-carrier-protein] C-acyltransferase (decarboxylating) (2.3.1.41) | butyryl-[acp] + H+ + malonyl-[acp] => 3-oxo-hexanoyl-[acp] + holo-[acp] + CO2 | cytosol | 2.3.1.41, 2.3.1.85, 2.3.1.86, 2.3.1.179, 2.3.1.- | KIA75623.1 | -
D-glucitol:NADP+ oxidoreductase (1.1.1.289) | H+ + NADPH(4-) + L-sorbopyranose => NADP(3-) + D-sorbitol | cytosol | 1.1.1.289 | KIA75363.1 | -
Melibiitol galactohydrolase (3.2.1.22) | D-galactopyranose + D-sorbitol <=> H2O + melibiitol | cytosol | 3.2.1.22 | KIA75524.1 | -
benzoate.NADPH:oxygen oxidoreductase (2-hydroxylating) (1.14.13.-) | benzoate(1-) + H+ + NADPH(4-) + dioxygen => H2O + NADP(3-) + salicylate | cytosol | 1.14.13.- | - | -
phenol.NADPH:oxogen oxidoreductase (2-hydroxylating) (1.14.13.7) | H+ + NADPH(4-) + dioxygen + Phenol => Catechol + H2O + NADP(3-) | cytosol | 1.14.13.7 | KIA75512.1 | -
glutathione:NADP+ oxidoreductase (1.8.1.7) | oxidized glutathione + H+ + NADPH(4-) => 2 reduced glutathione + NADP(3-) | cytosol | 1.8.1.7 | KIA75352.1 | -
(1.14.13.-) 0 0 0 1 1 0 0 0 1 1 0 0 0 1 1 0 0 0 1 1 0 0 0 1 1 | (2-hydroxyphenyl)acetate + H+ + NADPH(4-) + dioxygen => H2O + homogentisate + NADP(3-) | cytosol | 1.14.13.- | - | -
alcohol dehydrogenase (1.1.1.-)_0_0_0_1_1_0_0_0_1_1_0_0_0_1_1_0_0_0_1_1_0_0_0_1_1 | furfural + H+ + NADPH(4-) => furfuryl alcohol + NADP(3-) | cytosol | 1.1.1.- | - | -
5.6.7.8-tetrahydrofolate:NADP+ oxidoreductase (1.5.1.3)_0_0_0_1_1_0_0_0_1_1_0_0_0_1_1_0_0_0_1_1_0_0_0_1_1 | folate(2-) + 2 H+ + 2 NADPH(4-) => 2 NADP(3-) + (6S)-5,6,7,8-tetrahydrofolate | cytosol | - | - | -
4-ethylphenol methylenehydroxylase (1.14.13.-)_0_0_0_1_1_0_0_0_1_1_0_0_0_1_1_0_0_0_1_1_0_0_0_1_1 | 4-ethylphenol + H+ + NADPH(4-) + dioxygen => 4-(1-hydroxyethyl)phenol + H2O + NADP(3-) | cytosol | 1.14.13.- | - | -
phosphatidylcholine 1-acylhydrolase (3.1.1.32) | H2O + 1,2-diacyl-sn-glycero-3-phosphocholine => 2-acyl-sn-glycero-3-phosphocholine(1+) + fatty acid | cytosol | 3.1.1.32 | KIA75521.1 | -
2-Acyl-sn-glycero-3-phosphocholine acylhydrolase (3.1.1.5) | 2-acyl-sn-glycero-3-phosphocholine(1+) + H2O => fatty acid + sn-glycero-3-phosphocholine + H+ | cytosol | 3.1.1.5 | KIA76022.1 | -
sn-Glycero-3-phosphocholine glycerophosphohydrolase (3.1.4.2|3.1.4.46)_0_0_1_1_1_0_0_1_1_1_0_0_1_1_1_0_0_1_1_1_0_0_1_1_1 | sn-glycero-3-phosphocholine + H2O => choline + sn-glycerol 3-phosphate(2-) + H+ | cytosol | 3.1.4.2, 3.1.4.46 | - | -
phosphatidylcholine acylhydrolase (3.1.1.4|3.1.1.5) | 2 H2O + 1,2-diacyl-sn-glycero-3-phosphocholine => 2 fatty acid + sn-glycero-3-phosphocholine + H+ | cytosol | 3.1.1.4, 3.1.1.5, 3.1.1.32 | KIA76022.1 | -
phosphatidylcholine 2-acylhydrolase (3.1.1.4) | H2O + 1,2-diacyl-sn-glycero-3-phosphocholine => 1-O-acyl-sn-glycero-3-phosphocholine(1+) + fatty acid | cytosol | 3.1.1.4 | KIA75736.1 | -
1-Acyl-sn-glycero-3-phosphocholine acylhydrolase (3.1.1.5) | 1-O-acyl-sn-glycero-3-phosphocholine(1+) + H2O => fatty acid + sn-glycero-3-phosphocholine + H+ | cytosol | 3.1.1.5 | KIA76022.1 | -
Phosphocholine 1 g (monounsaturated) transport | 1,2-diacyl-sn-glycero-3-phosphocholine => 0.7454 Phosphocholine 1 g (monounsaturated) | cytosol | - | - | -
GTP 7.8-8.9-dihydrolase (diphosphate-forming) (3.5.4.25) | GTP(4-) + 3 H2O => 2,5-diamino-4-hydroxy-6-(5-phosphonatoribosylamino)pyrimidine + formate + 2 H+ + diphosphate(3-) | cytosol | 3.5.4.25 | - | -
2.5-diamino-6-(5-phospho-D-ribosylamino)pyrimidin-4(3H)-one cyclohydrolase (4.2.1.160) | 2,5-diamino-4-hydroxy-6-(5-phosphonatoribosylamino)pyrimidine => 7,8-dihydroneopterin 3'-phosphate(2-) + H2O | cytosol | 4.2.1.160 | - | -
Folate biosynthesis | 7,8-dihydroneopterin 3'-phosphate(2-) + H2O => 7,8-dihydroneopterin + phosphate | cytosol | 3.6.1.- | - | -
7,8-dihydroneopterin glycolaldehyde-lyase [6-(hydroxymethyl)-7,8-dihydropterin-forming] (4.1.2.25) | 7,8-dihydroneopterin => 2-amino-6-(hydroxymethyl)-7,8-dihydropteridin-4-one + glycolaldehyde | cytosol | 4.1.2.25 | - | -
GTP diphosphate-lyase (cyclizing; 3'.5'-cyclic-GMP-forming) (4.6.1.2) | GTP(4-) => 3',5'-cyclic GMP(1-) + diphosphate(3-) | cytosol | 4.6.1.2 | KIA75645.1 or KIA75584.1 | -
Guanosine 3'.5'-cyclic phosphate 5'-nucleotidohydrolase (3.1.4.17|3.1.4.35) | 3',5'-cyclic GMP(1-) + H2O => GMP(2-) + H+ | cytosol | 3.1.4.17, 3.1.4.35 | KIA75697.1 | -
2'-Deoxyguanosine 5'-triphosphate:oxydized-thioredoxin 2'-oxidoreductase (1.17.4.2)_0_0_0_1_1_0_0_0_1_1_0_0_0_1_1_0_0_0_1_1_0_0_0_1_1 | GTP(4-) + reduced thioredoxin => dGTP(4-) + H2O + oxidized thioredoxin | cytosol | 1.17.4.2 | - | -
L-lysine:tRNALys ligase (AMP-forming) (6.1.1.6) | ATP(4-) + L-lysinium + TRNA(Lys) => AMP(2-) + Lys-tRNA(Lys) + diphosphate(3-) | cytosol | 6.1.1.6 | - | -
L-Serine:tRNA(Ser) ligase (AMP-forming) (6.1.1.11) | ATP(4-) + L-serine zwitterion + TRNA(Ser) => AMP(2-) + diphosphate(3-) + Ser-tRNA(Ser) | cytosol | 6.1.1.11 | - | -
L-Tryptophan -tRNA(Trp) ligase (AMP-forming) (6.1.1.2) | ATP(4-) + TRNA(Trp) + L-tryptophan zwitterion => AMP(2-) + diphosphate(3-) + Trp-tRNA(Trp) | cytosol | 6.1.1.2 | - | -
ATP:shikimate 3-phosphotransferase (2.7.1.71) | ATP(4-) + shikimate => ADP(3-) + 2 H+ + shikimate 5-phosphate(3-) | cytosol | 2.7.1.71 | - | -
Xanthosine-5'-phosphate:ammonia ligase (AMP-forming) (6.3.5.2) | ATP(4-) + ammonium + 5'-xanthylate(2-) => AMP(2-) + GMP(2-) + 2 H+ + diphosphate(3-) | cytosol | 6.3.5.2 | - | -
UTP:D-glucose-1-phosphate uridylyltransferase (2.7.7.9|2.7.7.64) | alpha-D-glucose 1-phosphate(2-) + H+ + UTP(4-) => diphosphate(3-) + UDP-D-glucose(2-) | cytosol | 2.7.7.9, 2.7.7.64 | - | -
(2.4.1.11) | H2O + UDP-D-glucose(2-) => Glycogen C6H10O5 + H+ + UDP(3-) | cytosol | 2.4.1.11 | - | -
artificial | 5.5507 Glycogen C6H10O5 => glycogen 1 g | cytosol | - | - | -
UDPglucose:D-glucose-6-phosphate 1-D-glucosyltransferase (2.4.1.15) | alpha-D-glucose 6-phosphate(2-) + UDP-D-glucose(2-) => H+ + alpha,alpha-trehalose 6-phosphate(2-) + UDP(3-) | cytosol | 2.4.1.15 | - | -
Trehalose-6-phosphate phosphohydrolase (3.1.3.12) | H2O + alpha,alpha-trehalose 6-phosphate(2-) => phosphate + alpha,alpha-trehalose | cytosol | 3.1.3.12 | - | -
artificial | 2.9211 alpha,alpha-trehalose => Trehalose 1 g | cytosol | - | - | -
UDPglucose:1.3-D-glucan 3-D-glucosyltransferase (2.4.1.34) | UDP-D-glucose(2-) => (1->3)-beta-D-glucan + H+ + UDP(3-) | cytosol | 2.4.1.34 | - | -
artificial | 6.1736 (1->3)-beta-D-glucan => (1->3)-beta-D-glucan 1 g | cytosol | - | - | -
uracil phosphoribosyltransferas (3.2.2.-)_0_0_0_1_1_0_0_0_1_1_0_0_0_1_1_0_0_0_1_1_0_0_0_1_1 | H2O + UMP(2-) => aldehydo-D-ribose 5-phosphate(2-) + uracil | cytosol | 3.2.2.- | - | -
ATP:D-ribose-5-phosphate diphosphotransferase (2.7.6.1) | ATP(4-) + aldehydo-D-ribose 5-phosphate(2-) => AMP(2-) + H+ + 5-O-phosphonato-alpha-D-ribofuranosyl diphosphate(5-) | cytosol | 2.7.6.1 | - | -
1-(5-phospho-D-ribosyl)-ATP:diphosphate phospho-D-ribosyl-transferase (2.4.2.17) | ATP(4-) + 5-O-phosphonato-alpha-D-ribofuranosyl diphosphate(5-) => diphosphate(3-) + 1-(5-phospho-beta-D-ribosyl)-ATP(6-) | cytosol | 2.4.2.17 | - | -
Phosphoribosyl-ATP pyrophosphohydrolase (3.6.1.31) | H2O + 1-(5-phospho-beta-D-ribosyl)-ATP(6-) => H+ + diphosphate(3-) + 1-(5-phosphonato-beta-D-ribosyl)-5'-AMP(4-) | cytosol | 3.6.1.31 | - | -
1-(5-phospho-D-ribosyl)-AMP 1.6-hydrolase (3.5.4.19) | H2O + 1-(5-phosphonato-beta-D-ribosyl)-5'-AMP(4-) => 1-(5-phospho-beta-D-ribosyl)-5-[(5-phospho-beta-D-ribosylamino)methylideneamino]imidazole-4-carboxamide(4-) | cytosol | 3.5.4.19 | KIA75884.1 | -
N-(5'-phospho-D-ribosylformimino)-5-amino-1- (5''-phospho-D-ribosyl)-4-imidazolecarboxamide ketol-isomerase (5.3.1.16) | 1-(5-phospho-beta-D-ribosyl)-5-[(5-phospho-beta-D-ribosylamino)methylideneamino]imidazole-4-carboxamide(4-) => 5-[(5-phospho-1-deoxy-D-ribulos-1-ylimino)methylamino]-1-(5-phospho-beta-D-ribosyl)imidazole-4-carboxamide(4-) | cytosol | 5.3.1.16 | - | -
N-(5-Phospho-D-ribosyl)anthranilate:pyrophosphate phosphoribosyl-transferase (2.4.2.18) | anthranilate + 5-O-phosphonato-alpha-D-ribofuranosyl diphosphate(5-) => diphosphate(3-) + N-(5-phosphonato-beta-D-ribosyl)anthranilate | cytosol | 2.4.2.18 | - | -
N-(5-Phospho-D-ribosyl)anthranilate ketol-isomerase (5.3.1.24) | N-(5-phosphonato-beta-D-ribosyl)anthranilate => 1-(2-carboxylatophenylamino)-1-deoxy-D-ribulose 5-phosphate(3-) | cytosol | 5.3.1.24 | - | -
1-(2-Carboxyphenylamino)-1-deoxy-D-ribulose-5-phosphate carboxy-lyase(cyclizing) (4.1.1.48) | 1-(2-carboxylatophenylamino)-1-deoxy-D-ribulose 5-phosphate(3-) + H+ => (1S,2R)-1-C-(indol-3-yl)glycerol 3-phosphate(2-) + CO2 + H2O | cytosol | 4.1.1.48 | - | -
L-serine hydro-lyase [adding 1-C-(indol-3-yl)glycerol 3-phosphate  L-tryptophan and glyceraldehyde-3-phosphate-forming] (4.2.1.20) | (1S,2R)-1-C-(indol-3-yl)glycerol 3-phosphate(2-) + L-serine zwitterion => D-glyceraldehyde 3-phosphate(2-) + H2O + L-tryptophan zwitterion | cytosol | 4.2.1.20 | - | -
(3.1.3.-) | H2O + aldehydo-D-ribose 5-phosphate(2-) => phosphate + D-ribose | cytosol | 3.1.3.- | - | -
ATP:D-ribose 5-phosphotransferase (2.7.1.15) | ATP(4-) + D-ribose => ADP(3-) + H+ + aldehydo-D-ribose 5-phosphate(2-) | cytosol | 2.7.1.15 | KIA75478.1 | -
D-ribose-5-phosphate aldose-ketose-isomerase (5.3.1.6) | D-ribulose 5-phosphate <=> aldehydo-D-ribose 5-phosphate(2-) | cytosol | 5.3.1.6 | - | -
UDP-N-acetyl-D-glucosamine:chitin 4-beta-N-acetylglucosaminyl-transferase (2.4.1.16) | UDP-N-acetyl-alpha-D-glucosamine(2-) => Chitin monomer + H+ + UDP(3-) | cytosol | 2.4.1.16 | KIA75339.1 | -
chitinase (3.2.1.14) | Chitin monomer + H2O => N-acetyl-D-glucosamine | cytosol | 3.2.1.14 | KIA75702.1 | -
artificial | 4.9208 Chitin monomer => chitin 1 g | cytosol | - | - | -
nitrite:acceptor oxidoreductase (1.7.99.-)_0_0_0_1_1_0_0_0_1_1_0_0_0_1_1_0_0_0_1_1_0_0_0_1_1 | nitrate + reduced thioredoxin => H2O + nitrite + oxidized thioredoxin | cytosol | 1.7.99.- | - | -
ATP:D-glucose 6-phosphotransferase (2.7.1.1|2.7.1.2) | ATP(4-) + alpha-D-glucose => ADP(3-) + alpha-D-glucose 6-phosphate(2-) + H+ | cytosol | 2.7.1.1, 2.7.1.2 | - | -
D-Glucose 1-phosphate 1.6-phosphomutase (5.4.2.2|5.4.2.5) | alpha-D-glucose 6-phosphate(2-) <=> alpha-D-glucose 1-phosphate(2-) | cytosol | 5.4.2.2, 5.4.2.5 | - | -
(2.4.1.20) | maltose + phosphate <=> alpha-D-glucose 1-phosphate(2-) + alpha-D-glucose | cytosol | 2.4.1.20 | - | -
glycosidase (3.2.1.-) | H2O + salicin <=> salicyl alcohol + alpha-D-glucose | cytosol | 3.2.1.- | - | -
(3.2.1.21) | alpha-D-glucose + hydroquinone => arbutin + H2O | cytosol | 3.2.1.21 | KIA75938.1 | -
1D-myo-inositol-3-phosphate lyase (isomerizing) (5.5.1.4)_1_1_1_1_1_1_1_1_1_1_1_1_1_1_1_1_1_1_1_1_0_0_0_0_0 | alpha-D-glucose 6-phosphate(2-) => 1D-myo-inositol 1-phosphate | cytosol | 5.5.1.4 | - | -
1D-myo-inositol 1-phosphate phosphohydrolase (3.1.3.25)_1_1_1_1_1_1_1_1_1_1_1_1_1_1_1_1_1_1_1_1_0_0_0_0_0 | H2O + 1D-myo-inositol 1-phosphate => myo-Inositol + phosphate | cytosol | 3.1.3.25 | - | -
1-D-Galactosyl-myo-inositol galactohydrolase (3.2.1.22) | D-galactopyranose + myo-Inositol <=> alpha-D-galactosyl-(1->3)-1D-myo-inositol + H2O | cytosol | 3.2.1.22 | KIA75524.1 | -
1D-myo-inositol-3-phosphate lyase (isomerizing) (5.5.1.4)_0_0_0_0_0_0_0_0_0_0_0_0_0_0_0_0_0_0_0_0 | alpha-D-glucose 6-phosphate(2-) => 1D-myo-inositol 3-phosphate | cytosol | 5.5.1.4 | - | -
1D-myo-inositol 3-phosphate phosphohydrolase (3.1.3.25)_0_0_0_0_0_0_0_0_0_0_0_0_0_0_0_0_0_0_0_0 | H2O + 1D-myo-inositol 3-phosphate => myo-Inositol + phosphate | cytosol | 3.1.3.25 | - | -
ATP:1-phosphatidyl-1D-myo-inositol-3-phosphate 5-phosphotransferase (2.7.1.150) | ATP(4-) + 1-phosphatidyl-1D-myo-inositol 3-phosphate(3-) => ADP(3-) + H+ + 1-phosphatidyl-1D-myo-inositol 3,5-bisphosphate(5-) | cytosol | 2.7.1.150 | KIA75746.1 | -
phosphatidylinositol 3.5-bisphosphate 5-phosphatase (3.1.3.-) | H2O + 1-phosphatidyl-1D-myo-inositol 3,5-bisphosphate(5-) => phosphate + 1-phosphatidyl-1D-myo-inositol 3-phosphate(3-) | cytosol | 3.1.3.- | - | -
chorismate pyruvate-lyase (amino-accepting anthranilate-forming) (4.1.3.27) | chorismate(2-) + ammonium => anthranilate + H2O + H+ + pyruvate | cytosol | 4.1.3.27 | - | -
Chorismate pyruvatemutase (5.4.99.5) | chorismate(2-) => (1s,4s)-prephenate(2-) | cytosol | 5.4.99.5 | - | -
prephenate hydro-lyase (decarboxylating phenylpyruvate-forming) (4.2.1.51|4.2.1.91) | H+ + (1s,4s)-prephenate(2-) => CO2 + H2O + keto-phenylpyruvate | cytosol | 4.2.1.51, 4.2.1.91 | - | -
chorismate pyruvate-lyase (4-hydroxybenzoate-forming) (4.1.3.40)_0_0_0_0_0_0_0_0_0_0 | chorismate(2-) => 4-hydroxybenzoate + pyruvate | cytosol | 4.1.3.40 | - | -
diphosphate:oxaloacetate carboxy-lyase (transphosphorylating phosphoenolpyruvate-forming)  (4.1.1.38) | CO2 + phosphonatoenolpyruvate + phosphate => oxaloacetate(2-) + diphosphate(3-) | cytosol | 4.1.1.38 | - | -
retinal:oxygen oxidoreductase (1.2.3.1)_1_1_0_1_1_1_1_0_1_1_1_1_0_1_1_1_1_0_1_1_1_1_0_1_1 | H2O + dioxygen + All-trans-Retinal => hydrogen peroxide + H+ + retinoate | cytosol | 1.2.3.1 | - | -
(S)-lactate:oxygen 2-oxidoreductase (decarboxylating) (1.13.12.4) | (S)-lactate + dioxygen => acetate + CO2 + H2O | cytosol | 1.13.12.4 | KIA75393.1 | -
Phenethylamine:oxygen oxidoreductase (deaminating) (1.4.3.4|1.4.3.21) | H2O + dioxygen + 2-phenylethanaminium => hydrogen peroxide + ammonium + phenylacetaldehyde | cytosol | 1.4.3.4, 1.4.3.21 | KIA75401.1 | -
Tyramine:oxygen oxidoreductase(deaminating)(flavin-containing) (1.4.3.4|1.4.3.21|1.4.9.2) | H2O + dioxygen + tyraminium(1+) => (4-hydroxyphenyl)acetaldehyde + hydrogen peroxide + ammonium | cytosol | 1.4.3.4, 1.4.3.21, 1.4.9.2 | KIA75401.1 | -
L-Aspartate:2-oxoglutarate aminotransferase (2.6.1.1) | L-glutamate + oxaloacetate(2-) <=> 2-oxoglutarate + L-aspartate | peroxisome | 2.6.1.1 | KIA75362.1 | -
dethiobiotin:sulfur sulfurtransferase (2.8.1.6) | 2 S-adenosyl-L-methionine zwitterion + dethiobiotin(1-) + hydrogen sulfide => biotinate + 2 5'-deoxyadenosine + 2 H+ + 2 L-methionine zwitterion | mitochondrion | 2.8.1.6 | - | -
D-ribulose 5-phosphate formate-lyase (L-3.4-dihydroxybutan-2-one 4-phosphate-forming) (4.1.99.12) | D-ribulose 5-phosphate => (2S)-2-hydroxy-3-oxobutyl phosphate(2-) + formate + H+ | cytosol | 4.1.99.12 | - | -
carbonate hydro-lyase (carbon-dioxide-forming) (4.2.1.1) | CO2 + H2O <=> H+ + hydrogencarbonate | cytosol | 4.2.1.1 | KIA75378.1 | -
carbonate hydro-lyase (carbon-dioxide-forming) (4.2.1.1) | CO2 + H2O <=> H+ + hydrogencarbonate | nucleus | 4.2.1.1 | KIA75378.1 | -
(R)-2-hydroxybutane-1,2,4-tricarboxylate hydro-lyase (4.2.1.114|4.2.1.-) | (2R)-homocitrate(3-) => but-1-ene-1,2,4-tricarboxylate + H2O | mitochondrion | 4.2.1.114, 4.2.1.- | - | -
Homoisocitrate hydro-lyase (4.2.1.36|4.2.1.114) | but-1-ene-1,2,4-tricarboxylate + H2O => (-)-homoisocitrate(3-) | mitochondrion | 4.2.1.36, 4.2.1.114 | - | -
(1R.2S)-1-hydroxybutane-1.2.4-tricarboxylate:NAD+ oxidoreductase (decarboxylating);homoisocitrate:NAD+ oxidoreductase (decarboxylating) (1.1.1.87|1.1.1.286) | (-)-homoisocitrate(3-) + NAD(1-) <=> 2-oxoadipate(2-) + CO2 + NADH(2-) | mitochondrion | 1.1.1.87, 1.1.1.286 | - | -
ethanol:NAD+ oxidoreductase (1.1.1.1|1.1.1.71) | acetaldehyde + H+ + NADH(2-) <=> ethanol + NAD(1-) | mitochondrion | 1.1.1.1, 1.1.1.71 | KIA75476.1 | -
(2R,3S)-3-isopropylmalate:NAD+ oxidoreductase (1.1.1.85) | 3-carboxy-2-hydroxy-4-methylpentanoate + NAD(1-) => 3-carboxy-4-methyl-2-oxopentanoate + H+ + NADH(2-) | mitochondrion | - | - | -
spontaneous | 3-carboxy-4-methyl-2-oxopentanoate + H+ => 4-methyl-2-oxopentanoate + CO2 | mitochondrion | - | - | -
L-Leucine:2-oxoglutarate aminotransferase (2.6.1.6|2.6.1.42|2.6.1.67)_0_0_0_0_0_0_0_0_0_0 | 4-methyl-2-oxopentanoate + L-glutamate <=> 2-oxoglutarate + L-leucine zwitterion | mitochondrion | 2.6.1.6, 2.6.1.42, 2.6.1.67 | - | -
L-glutamate:NAD+ oxidoreductase (transaminating) (1.4.1.14) | 2-oxoglutarate + L-glutamine zwitterion + H+ + NADH(2-) => 2 L-glutamate + NAD(1-) | mitochondrion | - | - | -
N2-Acetyl-L-ornithine:L-glutamate N-acetyltransferase (2.3.1.35) | N(2)-acetyl-L-ornithine zwitterion + L-glutamate => N-acetyl-L-glutamate(2-) + L-ornithinium(1+) | mitochondrion | 2.3.1.35 | - | -
ATP:N-acetyl-L-glutamate 5-phosphotransferase (2.7.2.8) | N-acetyl-L-glutamate(2-) + ATP(4-) => N-acetyl-L-glutamyl 5-phosphate + ADP(3-) | mitochondrion | 2.7.2.8 | - | -
N-acetyl-L-glutamate-5-semialdehyde:NADP+ 5-oxidoreductase (phosphrylating) (1.2.1.38) | N-acetyl-L-glutamyl 5-phosphate + 2 H+ + NADPH(4-) => N-acetyl-L-glutamate 5-semialdehyde + NADP(3-) + phosphate | mitochondrion | 1.2.1.38 | - | -
N2-Acetyl-L-ornithine:2-oxoglutarate aminotransferase (2.6.1.11) | N-acetyl-L-glutamate 5-semialdehyde + L-glutamate => N(2)-acetyl-L-ornithine zwitterion + 2-oxoglutarate + H+ | mitochondrion | 2.6.1.11 | - | -
L-tyrosine:2-oxoglutarate aminotransferase (2.6.1.1|2.6.1.5|2.6.1.9|2.6.1.57)_1_1_1_1_1_0_0_0_0_0_0_0_0_0_0_0_0_0_0_0_0_0_0_0_0 | 3-(4-hydroxyphenyl)pyruvate + L-glutamate <=> 2-oxoglutarate + L-tyrosine zwitterion | mitochondrion | - | KIA75362.1 | -
L-Phenylalanine:2-oxoglutarate aminotransferase (2.6.1.1|2.6.1.5|2.6.1.9|2.6.1.57)_0_0_0_0_0_1_1_1_1_1_0_0_0_0_0_0_0_0_0_0_0_0_0_0_0 | L-glutamate + keto-phenylpyruvate <=> 2-oxoglutarate + L-phenylalanine zwitterion | mitochondrion | - | KIA75362.1 | -
L-phenylalanine:pyruvate aminotransferase (2.6.1.58)_0_0_0_0_0_1_1_1_1_1_0_0_0_0_0_0_0_0_0_0_0_0_0_0_0 | L-phenylalanine zwitterion + pyruvate <=> L-alanine zwitterion + keto-phenylpyruvate | mitochondrion | - | - | -
L-tyrosine:pyruvate aminotransferase (2.6.1.58)_1_1_1_1_1_0_0_0_0_0_0_0_0_0_0_0_0_0_0_0_0_0_0_0_0 | 3-(4-hydroxyphenyl)pyruvate + L-alanine zwitterion <=> pyruvate + L-tyrosine zwitterion | mitochondrion | - | - | -
pyruvate:2-oxobutanoate acetaldehydetransferase (decarboxylating) (2.2.1.6)_1_1_1_1_1_1_1_1_1_1_1_1_1_1_1_0_0_0_0_0 | 2-oxobutanoate + H+ + pyruvate => (S)-2-acetyl-2-hydroxybutanoate + CO2 | mitochondrion | 2.2.1.6 | - | -
(1.1.1.86) 1 1 1 1 1 1 1 1 1 1 1 1 1 1 1 0 0 0 0 0 | (S)-2-acetyl-2-hydroxybutanoate + H+ + NADPH(4-) => (2R,3R)-2,3-dihydroxy-3-methylpentanoate + NADP(3-) | mitochondrion | 1.1.1.86 | - | -
(R)-2.3-Dihydroxy-3-methylpentanoate hydro-lyase (4.2.1.9)_1_1_1_1_1_1_1_1_1_1_1_1_1_1_1_0_0_0_0_0 | (2R,3R)-2,3-dihydroxy-3-methylpentanoate => (S)-3-methyl-2-oxopentanoate + H2O | mitochondrion | 4.2.1.9 | - | -
L-Isoleucine:2-oxoglutarate aminotransferase (2.6.1.42)_0_0_0_0_0_0_0_0_0_0 | (S)-3-methyl-2-oxopentanoate + L-glutamate => 2-oxoglutarate + L-isoleucine zwitterion | mitochondrion | 2.6.1.42 | - | -
10-formyltetrahydrofolate:NADP+ oxidoreductase (1.5.1.6) | 10-formyltetrahydrofolate(2-) + H2O + NADP(3-) => CO2 + H+ + NADPH(4-) + (6S)-5,6,7,8-tetrahydrofolate | mitochondrion | - | - | -
4-Hydroxyphenylacetaldehyde:NADP+ oxidoreductase (1.2.1.5) | (4-hydroxyphenyl)acetate + 2 H+ + NADPH(4-) => (4-hydroxyphenyl)acetaldehyde + H2O + NADP(3-) | mitochondrion | - | KIA75791.1 | -
4-Hydroxyphenylacetaldehyde:NAD+ oxidoreductase (1.2.1.5|1.2.1.29|1.2.1.53) | (4-hydroxyphenyl)acetaldehyde + H2O + NAD(1-) => (4-hydroxyphenyl)acetate + 2 H+ + NADH(2-) | mitochondrion | - | KIA75791.1 | -
(1.14.13.-) | 2-hexaprenyl-6-methoxy-3-methyl-1,4-benzoquinone + H+ + NADH(2-) + dioxygen => 2-hexaprenyl-5-hydroxy-6-methoxy-3-methyl-1,4-benzoquinone + H2O + NAD(1-) | mitochondrion | 1.14.13.- | - | -
S-adenosyl-L-methionine:2-hexaprenyl-3-methyl-5-hydroxy-6-methoxy-1.4-benzoquinone 3-O-methyltransferase (2.1.1.64) | 2-hexaprenyl-5-hydroxy-6-methoxy-3-methyl-1,4-benzoquinone + S-adenosyl-L-methionine zwitterion => S-adenosyl-L-homocysteine zwitterion + 2 H+ + ubiquinone-6 | mitochondrion | 2.1.1.64 | - | -
Phenylacetaldehyde:NAD+ oxidoreductase (1.2.1.5|1.2.1.39) | H2O + NAD(1-) + phenylacetaldehyde => 2 H+ + NADH(2-) + phenylacetate | mitochondrion | - | KIA75791.1 | -
Complex I (7.1.1.2) | 5 H+ + NADH(2-) + ubiquinone-6 => 4 H+ + NAD(1-) + ubiquinol-6 | mitochondrion | 7.1.1.2 | KIA75765.1 | -
4-Aminobutyraldehyde:NAD+ oxidoreductase(1.2.1.3|1.2.1.19|1.2.1.-) | 4-ammoniobutanal + H2O + NAD(1-) => 4-aminobutanoate + 3 H+ + NADH(2-) | mitochondrion | 1.2.1.3, 1.2.1.19, 1.2.1.- | KIA75878.1 | -
(2R)-2.3-dihydroxy-3-methylbutanoate:NAD+ oxidoreductase (isomerizing) (1.1.1.382)_0_0_0_0_0_0_0_0_0_0_0_0_0_0_0 | (R)-2,3-dihydroxy-3-methylbutanoate + NAD(1-) <=> (S)-2-acetolactate + NADH(2-) | mitochondrion | 1.1.1.382 | - | -
Aldehyde:NADP+ oxidoreductase (1.2.1.5) | 2 H+ + NADPH(4-) + phenylacetate => H2O + NADP(3-) + phenylacetaldehyde | mitochondrion | - | KIA75791.1 | -
(1.14.13.-) 0 0 0 0 0 0 0 0 0 0 | 3-hexaprenyl-4-aminobenzoate + H+ + NADPH(4-) + dioxygen => 3-hexaprenyl-4,5-dihydroxybenzoate + H2O + NADP(3-) | mitochondrion | 1.14.13.- | - | -
S-adenosyl-L-methionine:3-hexaprenyl-4.5-dihydroxylate O-methyltransferase (2.1.1.114) | 3-hexaprenyl-4,5-dihydroxybenzoate + S-adenosyl-L-methionine zwitterion => 3-hexaprenyl-4-hydroxy-5-methoxybenzoate + S-adenosyl-L-homocysteine zwitterion + H+ | mitochondrion | 2.1.1.114 | - | -
carboxy lyase (4.1.1.-) | 3-hexaprenyl-4-hydroxy-5-methoxybenzoate => 2-hexaprenyl-6-methoxyphenol + CO2 | mitochondrion | 4.1.1.- | - | -
(1.14.13.-) | 2-hexaprenyl-6-methoxyphenol + dioxygen => 2-Hexaprenyl-6-methoxy-1,4-benzoquinone + H2O | mitochondrion | 1.14.13.- | - | -
(2.1.1.201) | 2-Hexaprenyl-6-methoxy-1,4-benzoquinone + S-adenosyl-L-methionine zwitterion => 2-hexaprenyl-6-methoxy-3-methyl-1,4-benzoquinone + S-adenosyl-L-homocysteine zwitterion + 2 H+ | mitochondrion | 2.1.1.201 | - | -
Formate:tetrahydrofolate ligase (ADP-forming) (6.3.4.3) | ATP(4-) + formate + (6S)-5,6,7,8-tetrahydrofolate => 10-formyltetrahydrofolate(2-) + ADP(3-) + phosphate | mitochondrion | - | - | -
(7.2.2.19|7.1.2.2|7.1.2.1) | ADP(3-) + 3 H+ + phosphate => ATP(4-) + H2O + 2 H+ | mitochondrion | 7.2.2.19, 7.1.2.2, 7.1.2.1, 3.6.3.14 | - | -
L-Glutamate:ammonia ligase (ADP-forming) (6.3.1.2) | ATP(4-) + L-glutamate + ammonium => ADP(3-) + L-glutamine zwitterion + H+ + phosphate | mitochondrion | - | KIA75534.1 | -
pyruvate:pyruvate acetaldehydetransferase (decarboxylating) (2.2.1.6)_0_0_0_0_0_0_0_0_0_0_0_0_0_0_0 | 2 H+ + 2 pyruvate => (S)-2-acetolactate + CO2 | mitochondrion | 2.2.1.6 | - | -
L-Valine:2-oxoglutarate aminotransferase (2.6.1.6|2.6.1.42)_0_0_0_0_0_0_0_0_0_0_0_0_0_0_0 | 3-methyl-2-oxobutanoate + L-glutamate => 2-oxoglutarate + L-valine zwitterion | mitochondrion | 2.6.1.6, 2.6.1.42 | - | -
2-dehydro-3-deoxy-D-arabinonate hydro-lyase (2.5-dioxopentanoate-forming) (4.2.1.141) | 2-dehydro-3-deoxy-D-xylonate => 2,5-dioxopentanoate + H2O + H+ | cytosol | 4.2.1.141 | - | -
D-Ribulose-5-phosphate 3-epimerase (5.1.3.1) | D-ribulose 5-phosphate <=> D-xylulose 5-phosphate | cytosol | 5.1.3.1 | - | -
(2E.6E)-farnesyl-diphosphate:isopentenyl-diphosphate farnesyltranstransferase (adding 3 isopentenyl units) (2.5.1.83) | 2-trans,6-trans-farnesyl diphosphate(3-) + 3 isopentenyl diphosphate => all-trans-hexaprenyl diphosphate + 3 diphosphate(3-) | mitochondrion | - | - | -
(2.5.1.-) 1 1 1 1 1 1 1 1 1 1 0 0 0 0 0 0 0 0 0 0 0 0 0 0 0 | 3,4-dihydroxybenzoate + all-trans-hexaprenyl diphosphate => 3-hexaprenyl-4,5-dihydroxybenzoate + diphosphate(3-) | mitochondrion | 2.5.1.- | - | -
diphosphate phosphohydrolase (3.6.1.1) | H2O + diphosphate(3-) => H+ + 2 phosphate | mitochondrion | 3.6.1.1 | - | -
(2.5.1.-) | H+ + all-trans-hexaprenyl diphosphate + vanillate => 3-hexaprenyl-4-hydroxy-5-methoxybenzoate + diphosphate(3-) | mitochondrion | 2.5.1.- | - | -
all-trans-hexaprenyl diphosphate:4-hydroxybenzoate hexaprenyltransferase (2.5.1.39)_0_0_0_0_0_0_0_0_0_0 | 4-hydroxybenzoate + all-trans-hexaprenyl diphosphate => 3-hexaprenyl-4-aminobenzoate + diphosphate(3-) | mitochondrion | 2.5.1.39 | KIA75721.1 | -
5-aminolevulinate hydro-lyase (adding 5-aminolevulinate and cyclizing porphobilinogen-forming) (4.2.1.24 | 2 5-amino-4-oxopentanoate + H+ => 2 H2O + porphobilinogen(1-) | mitochondrion | - | - | -
porphobilinogen:(4-[2-carboxyethyl]-3-[carboxymethyl]pyrrol-2-yl)methyltransferase (hydrolysing) (2.5.1.61) | H2O + 4 porphobilinogen(1-) => hydroxymethylbilane + 4 ammonium | mitochondrion | - | - | -
Hydroxymethylbilane hydro-lyase(cyclizing) (4.2.1.75) | hydroxymethylbilane => H2O + uroporphyrinogen III(8-) | mitochondrion | - | - | -
Uroporphyrinogen-III carboxy-lyase (4.1.1.37) | 4 H+ + uroporphyrinogen III(8-) => 4 CO2 + coproporphyrinogen III(4-) | mitochondrion | - | - | -
Coproporphyrinogen:oxygen oxidoreductase(decarboxylating) (1.3.3.3) | coproporphyrinogen III(4-) + 2 H+ + dioxygen => 2 CO2 + 2 H2O + protoporphyrinogen(2-) | mitochondrion | - | - | -
2-Isopropylmalate hydro-lyase (4.2.1.33) | 3-Carboxy-3-hydroxy-4-methylpentanoate <=> 2-isopropylmaleate(2-) + H2O + H+ | mitochondrion | - | - | -
(2R,3S)-3-isopropylmalate hydro-lyase (2-isopropylmaleate-forming) (4.2.1.33) | 2-isopropylmaleate(2-) + H2O <=> 3-carboxy-2-hydroxy-4-methylpentanoate | mitochondrion | - | - | -
(R)-2.3-Dihydroxy-3-methylbutanoate hydro-lyase (4.2.1.9)_1_1_1_1_1_1_1_1_1_1_1_1_1_1_1_0_0_0_0_0_0_0_0_0_0 | (R)-2,3-dihydroxy-3-methylbutanoate => 3-methyl-2-oxobutanoate + H2O | cytosol | - | - | -
L-serine ammonia-lyase (4.3.1.17|4.3.1.19) | L-serine zwitterion => ammonium + pyruvate | cytosol | - | KIA75388.1 | -
(5.3.3.5) | fecosterol => 9xi-episterol | endoplasmic reticulum | - | - | -
(2.5.1.-) | isopentenyl diphosphate + all-trans-pentaprenyl diphosphate(3-) => all-trans-hexaprenyl diphosphate + diphosphate(3-) | mitochondrion | 2.5.1.- | - | -
L-rhamno-1.4-lactone lactonohydrolase (3.1.1.65) | H2O + L-rhamnono-1,4-lactone => H+ + L-rhamnonate | cytosol | 3.1.1.65 | KIA75368.1 | -
riboflavin-5-phosphate phosphohydrolase (3.1.3.2) | FMN(3-) + H2O => phosphate + riboflavin(1-) | extracellular | 3.1.3.2, 3.1.3.102 | KIA75477.1 | -
1-(sn-glycero-3-phospho)-1D-myo-inositol glycerophosphohydrolase (3.1.4.44)_1_1_0_0_0_1_1_0_0_0_1_1_0_0_0_1_1_0_0_0_1_1_0_0_0 | 1-(sn-glycero-3-O-phosphonato)-1D-myo-inositol + H2O => sn-glycerol 3-phosphate(2-) + 2 H+ + myo-Inositol | cytosol | 3.1.4.44 | - | -
(3.2.1.21) | H2O + maltose => 2 alpha-D-glucose | cytosol | 3.2.1.21 | KIA75938.1 | -
cellobiose glucosidase (3.2.1.21) | cellobiose + H2O => 2 alpha-D-glucose | cytosol | 3.2.1.21 | KIA75938.1 | -
Epimelibiose galactohydrolase (3.2.1.22) | D-galactopyranose + D-mannose <=> epimelibiose + H2O | cytosol | 3.2.1.22 | KIA75524.1 | -
tetrahydropteroyldi-L-glutamate hydrolase (3.4.19.9)_1_1_1_0_0_1_1_1_0_0_1_1_1_0_0_1_1_1_0_0_1_1_1_0_0 | H2O + tetrahydropteroyl di-L-glutamate => L-glutamate + (6S)-5,6,7,8-tetrahydrofolate | cytosol | 3.4.19.9 | - | -
Agmatine amidinohydrolase (3.5.3.11) | agmatinium(2+) + H2O => putrescine + Urea | cytosol | 3.5.3.11 | KIA75909.1 | -
Guanine aminohydrolase (3.5.4.3) | guanine + H2O + H+ => ammonium + 9H-xanthine | cytosol | 3.5.4.3 | KIA75799.1 | -
artificial | 2.52112 cholesterol => cholesterol 1g | endoplasmic reticulum | - | - | -
artificial | 0.96 cholesterol 1g + 0.04 zymosterol => sterol | endoplasmic reticulum | - | - | -
proton leakage | H+ (hi[m]) => H+ (h[m]) | mitochondrion | - | - | -
acyl-CoA:sn-glycerol-3-phosphate 2-O-acyltransferase (2.3.1.198)_0_0_1_0_0_0_0_1_0_0_0_0_1_0_0_0_0_1_0_0_0_0_1_0_0 | acyl-CoA + sn-glycerol 3-phosphate(2-) + 2 H+ => a 2-acyl-sn-glycerol 3-phosphate + coenzyme A(4-) | mitochondrion | - | - | -
Acyl-CoA:2-acyl-sn-glycerol-3-phosphate O-acyltransferase (2.3.1.52)_0_0_1_0_0_0_0_1_0_0_0_0_1_0_0_0_0_1_0_0_0_0_1_0_0 | a 2-acyl-sn-glycerol 3-phosphate + acyl-CoA => coenzyme A(4-) + 2 H+ + phosphatidate | mitochondrion | - | - | -
CoA nucleotidohydrolase (3.6.1.-)_1_1_1_0_0_1_1_1_0_0_1_1_1_0_0_1_1_1_0_0_1_1_1_0_0 | coenzyme A(4-) + H2O => 2 H+ + D-pantetheine 4'-phosphate(2-) + adenosine 3',5'-bismonophosphate(4-) | mitochondrion | 3.6.1.- | - | -
CTP:phosphatidate cytidyltransferase (2.7.7.41) | CTP(4-) + H+ + phosphatidate => CDP-diacylglycerol(2-) + diphosphate(3-) | mitochondrion | 2.7.7.41 | - | -
(2.7.8.-) | CDP-diacylglycerol(2-) + phosphatidylglycerol(1-) => cardiolipin(2-) + CMP(2-) + H+ | mitochondrion | 2.7.8.- | - | -
artificial | cardiolipin(2-) + 2 H+ => 1.3746 cardiolipin 1 g (monounsaturated) | mitochondrion | - | - | -
(3.1.1.-) 1 1 0 0 0 1 1 0 0 0 1 1 0 0 0 1 1 0 0 0 1 1 0 0 0 | cardiolipin(2-) + H2O + 2 H+ => fatty acid + 2-monolysocardiolipin | mitochondrion | 3.1.1.- | - | -
(2.3.1.-) 1 1 0 0 0 1 1 0 0 0 1 1 0 0 0 1 1 0 0 0 1 1 0 0 0 | acyl-CoA + 2-monolysocardiolipin => cardiolipin(2-) + coenzyme A(4-) | mitochondrion | 2.3.1.- | - | -
CDP-diacylglycerol:sn-glycerol-3-phosphate 3-phosphatidyltransferase (2.7.8.5) | CDP-diacylglycerol(2-) + sn-glycerol 3-phosphate(2-) => CMP(2-) + H+ + 1-(3-sn-phosphatidyl)-sn-glycerol 3-phosphate | mitochondrion | 2.7.8.5 | - | -
Phosphatidylglycerophosphate phosphohydrolase (3.1.3.27) | H2O + 1-(3-sn-phosphatidyl)-sn-glycerol 3-phosphate => phosphatidylglycerol(1-) + phosphate | mitochondrion | 3.1.3.27 | - | -
artificial | H+ + phosphatidylglycerol(1-) => 0.7333 phosphatidylglycerol(1-) 1 gram (monounsaturated) | mitochondrion | - | - | -
CDP-diacylglycerol:L-serine 3-phosphatidyltransferase (2.7.8.8)_1_1_1_1_1_1_1_1_1_1_1_1_1_1_1_0_0_0_1_1_0_0_0_1_1 | CDP-diacylglycerol(2-) + L-serine zwitterion => CMP(2-) + H+ + 3-sn-phosphatidyl-L-serine(1-) | mitochondrion | 2.7.8.8 | - | -
Phsophatidyl-L-serine carboxy-lyase (4.1.1.65) | H+ + 3-sn-phosphatidyl-L-serine(1-) => CO2 + phosphatidylethanolamine zwitterion | mitochondrion | 4.1.1.65 | - | -
(R)-2.3-Dihydroxy-3-methylbutanoate hydro-lyase (4.2.1.9)_0_0_0_0_0_0_0_0_0_0_0_0_0_0_0 | (R)-2,3-dihydroxy-3-methylbutanoate => 3-methyl-2-oxobutanoate + H2O | mitochondrion | 4.2.1.9 | - | -
C3-sterol dehydrogenase (1.1.1.170) | 4alpha-formyl-4beta-methyl-5alpha-cholesta-8,24-dien-3beta-ol + NADPH(4-) + dioxygen => 4beta-methylzymosterol-4alpha-carboxylate + H2O + NADP(3-) | endoplasmic reticulum | 1.1.1.170 | KIA75743.1 | -
sterol-4alpha-carboxylate 3-dehydrogenase (1.1.1.170) | 4beta-methylzymosterol-4alpha-carboxylate + NADP(3-) => 3-dehydro-4alpha-methylzymosterol + CO2 + NADPH(4-) | endoplasmic reticulum | 1.1.1.170 | KIA75743.1 | -
4alpha-methylzymosterol:NADP+ 3-oxidoreductase (1.1.1.270) | 3-dehydro-4alpha-methylzymosterol + H+ + NADPH(4-) => 4alpha-methylzymosterol + NADP(3-) | endoplasmic reticulum | 1.1.1.270 | KIA75452.1 | -
sterol-4alpha-carboxylate 3-dehydrogenase (decarboxylating) (1.1.1.170) | NADP(3-) + 4alpha-carboxy-5alpha-cholesta-8,24-dien-3beta-ol => CO2 + H+ + NADPH(4-) + zymosterone | endoplasmic reticulum | 1.1.1.170 | KIA75743.1 | -
(1.1.1.270) | H+ + NADPH(4-) + zymosterone <=> NADP(3-) + zymosterol | endoplasmic reticulum | 1.1.1.270 | KIA75452.1 | -
artificial | 2.59985 zymosterol => zymosterol | endoplasmic reticulum | - | - | -
artificial | 0.96 ergosterol 1 g + 0.04 zymosterol => sterol | endoplasmic reticulum | - | - | -
(1.14.13.70) | 2 H+ + lanosterol + 3 NADPH(4-) + 3 dioxygen => 4,4-dimethyl-5alpha-cholesta-8,14,24-trien-3beta-ol + formate + 4 H2O + 3 NADP(3-) | endoplasmic reticulum | 1.14.13.70 | - | -
4.4-dimethyl-5a-cholesta-8.24-dien-3b-ol:NADP+ D14-oxidoreductase (1.3.1.70) | 4,4-dimethyl-5alpha-cholesta-8,14,24-trien-3beta-ol + H+ + NADPH(4-) => 14-demethyllanosterol + NADP(3-) | endoplasmic reticulum | 1.3.1.70 | - | -
4alpha-methylsterol monooxygenase (1.14.18.9|1.14.13.72) | 4alpha-formyl-5alpha-cholesta-8,24-dien-3beta-ol + H+ + NADPH(4-) + dioxygen => H2O + NADP(3-) + 4alpha-carboxy-5alpha-cholesta-8,24-dien-3beta-ol | endoplasmic reticulum | 1.14.18.9, 1.14.13.72 | KIA75554.1 | -
ergosterol:NADP+ Delta24(24(1))-oxidoreductase (1.3.1.71) | ergosta-5,7,22,24(28)-tetraen-3beta-ol + H+ + NADPH(4-) => ergosterol + NADP(3-) | endoplasmic reticulum | 1.3.1.71 | - | -
artificial | 2.52112 ergosterol => ergosterol 1 g | endoplasmic reticulum | - | - | -
Complex IV - Ferrocytochrome-c:oxygen oxidoreductase (1.7.2.1|1.9.3.1) | 4 ferrocytochrome c + 8 H+ + dioxygen => 4 ferricytochrome c + 2 H2O + 4 H+ | mitochondrion | 7.1.1.9, 1.9.3.1 | - | -
Complex III (7.1.1.8) | 2 ferricytochrome c + 4 H+ + ubiquinol-6 => 2 ferrocytochrome c + 4 H+ + ubiquinone-6 | mitochondrion | 7.1.1.8, 1.10.2.2 | - | -
ATP:D-mannose 6-phosphotransferase (2.7.1.1|2.7.1.7) | ATP(4-) + D-mannose => ADP(3-) + H+ + alpha-D-mannose 6-phosphate(2-) | cytosol | 2.7.1.1, 2.7.1.7 | - | -